Protein lipoylation via exogenous pathway in Mucor saturninus

Class: Protein modification. Proteins placed by automatic annotation (unreviewed entries).

Sub-pathway: protein N(6)-(lipoyl)lysine from lipoate
Step 1 of 2: lipoate--protein ligase (EC 6.3.1.20). Genes: INT47_005184 (A0A8H7V344)
  L-lysyl-[lipoyl-carrier protein] + (R)-lipoate + ATP = N(6)-[(R)-lipoyl]-L-lysyl-[lipoyl-carrier protein] + AMP + diphosphate + H(+) [RHEA:49288]
